# Monobactam biosynthesis - Xanthomonas tesorieronis
KEGG pathway xts00261
Organism: Xanthomonas tesorieronis (Prokaryotes > Bacteria > other Gammaproteobacteria > Xanthomonas)
Derived from the reference map by orthology, which does not show that the pathway is active here.
Only part of this genome's gene assignments is listed here.
Class: Metabolism > Biosynthesis of other secondary metabolites

Monobactams are beta-lactam antibiotics containing a monocyclic beta-lactam nucleus, which is structurally different from penicillin and cephalosporin core structures with another fused ring. This diagram shows biosynthesis of nocardicin A, a naturally occurring monobactam, via the pentapeptide formed by condensation of L-4-hydroxyphenylglycine (L-pHPG), L-arginine and L-serine. Other naturally occurring monobactams are also shown but the biosynthetic pathway is not yet fully characterized. Sulfazecin and other 3-aminomonobactamic acid derivatives are derived from serine or threonine, and tabtoxinine-beta-lactam is a phytotoxin. Aztreonam, a synthetic monobactam originally isolated as SQ 26,180 from Chromobacterium violaceum, is the first clinically used monobactam.

Reactions:
  L-Aspartate => 4-Phospho-L-aspartate. ATP + L-Aspartate <=> ADP + 4-Phospho-L-aspartate (R00480, EC 2.7.2.4). Catalysed by bifunctional aspartokinase / homoserine dehydrogenase 1: thrA (AB3X08_12155).
  Sulfate => Adenylyl sulfate. ATP + Sulfate <=> Diphosphate + Adenylyl sulfate (R00529, EC 2.7.7.4). Catalysed by bifunctional enzyme CysN/CysC: cysN (AB3X08_05480); sulfate adenylyltransferase subunit 2: cysD (AB3X08_05475).
  (2S,4S)-4-Hydroxy-2,3,4,5-tetrahydrodipicolinate => 2,3,4,5-Tetrahydrodipicolinate. 2,3,4,5-Tetrahydrodipicolinate + NAD+ + H2O <=> (2S,4S)-4-Hydroxy-2,3,4,5-tetrahydrodipicolinate + NADH + H+ (R04198, EC 1.17.1.8). Catalysed by 4-hydroxy-tetrahydrodipicolinate reductase: dapB (AB3X08_11895).
  (2S,4S)-4-Hydroxy-2,3,4,5-tetrahydrodipicolinate => 2,3,4,5-Tetrahydrodipicolinate. 2,3,4,5-Tetrahydrodipicolinate + NADP+ + H2O <=> (2S,4S)-4-Hydroxy-2,3,4,5-tetrahydrodipicolinate + NADPH + H+ (R04199, EC 1.17.1.8). Catalysed by 4-hydroxy-tetrahydrodipicolinate reductase: dapB.
